Clusters of the STRING functional association network
Organism: Mesocricetus auratus

Cul7-RING ubiquitin ligase complex, and F-box domain: LOC101832726, Skp1, Fbxw11, Fbxw7, Cand2, Fbxo6, Cul1, ENSMAUP00000007836, Fbxo11, Fbxw2, Rbx1, ENSMAUP00000009902, Fbxl19, Btrc, ENSMAUP00000017505, Ubl4b, Kdm2a, Fbxo2, Fbxo9, Fbxw9
F-box domain binding, and Unmethylated CpG binding: Skp1, Cand2, ENSMAUP00000007836, Fbxo11, ENSMAUP00000009902, Fbxl19, ENSMAUP00000017505, Ubl4b, Kdm2a, Fbxo9
F-box domain binding, and F-box only protein FBXO9/FBXO48: Skp1, ENSMAUP00000007836, ENSMAUP00000017505, Kdm2a, Fbxo9
D domain of beta-TrCP, and Parkin-FBXW7-Cul1 ubiquitin ligase complex: LOC101832726, Fbxw11, Fbxw7, Cul1, Rbx1, Btrc
ER membrane insertion complex, and GET complex: Ttc33, Sgta, Get1, Get4, Bag6, Serp1, Camlg, Rnf126, Ubl4a, Sgtb, Serp2
BAT3 complex, and SGT family: Sgta, Get4, Bag6, Rnf126, Ubl4a
Mixed, incl. Nucleoplasmin/nucleophosmin domain, and Oncogene Induced Senescence: ENSMAUP00000000768, ENSMAUP00000001396, Zbtb17, Cdkn2a, Zbtb46, Ncl, ENSMAUP00000004446, Banp, Bmyc, Aurka, Tp63, Npm1, Znf652, LOC101842493, Polh, Ddit4, Tp73, Zbtb10, Npm3, Huwe1, ENSMAUP00000016956, Mycn, ENSMAUP00000019554, Cdkn2b, Rchy1, ENSMAUP00000024035, ENSMAUP00000025330, MDM2, Tp53
Mixed, incl. Nucleoplasmin/nucleophosmin domain, and P53 DNA-binding domain: ENSMAUP00000000768, ENSMAUP00000001396, Cdkn2a, Ncl, ENSMAUP00000004446, Banp, Tp63, Npm1, LOC101842493, Polh, Tp73, Npm3, ENSMAUP00000016956, ENSMAUP00000019554, Cdkn2b, Rchy1, ENSMAUP00000024035, ENSMAUP00000025330, MDM2, Tp53
Mixed, incl. P53 DNA-binding domain, and p53 negative regulator Mdm2/Mdm4: ENSMAUP00000000768, Cdkn2a, Banp, Tp63, Npm1, LOC101842493, Polh, Tp73, ENSMAUP00000019554, Cdkn2b, Rchy1, ENSMAUP00000025330, MDM2, Tp53
p53 negative regulator Mdm2/Mdm4, and Mitochondrial depolarization: Cdkn2a, LOC101842493, Cdkn2b, MDM2, Tp53
Na+/H+ exchanger, and Positive regulation of sodium:proton antiporter activity: Slc9a1, Chp1, Hyal5, Slc9a4, Slc9a2, Chp2, Slc9a5, Lrmp, Tesc, Slc9a3, Hyal2
Mixed, incl. P53 DNA-binding domain, and p53, DNA-binding domain: Banp, Tp63, Polh, Tp73, Rchy1, ENSMAUP00000025330
Nucleoplasmin/nucleophosmin domain: ENSMAUP00000001396, Ncl, ENSMAUP00000004446, Npm3, ENSMAUP00000024035
Myc amino-terminal region, and Aurora kinase-like: Zbtb17, Bmyc, Aurka, Znf652, Mycn
Sodium/hydrogen exchanger, regulatory region, and Hyaluronidase: Slc9a1, Chp1, Hyal5, Slc9a4, Hyal2
Mixed, incl. Inactivation of APC/C via direct inhibition of the APC/C complex, and HELP motif: Sowahb, Gnb1l, Ccni, Fbxo5, Fzr1, Cdc16, Nwd2, Anapc13, Eml1, Ube2c, ENSMAUP00000004398, Nek2, Ccnjl, Ccng1, Ccng2, Anapc16, Ttc41, Anapc2, Mad2l1, Brwd3, Eml5, Ttc9c, Cdk18, Eml6, Eml4, Cdc27, Ube2s, Bub1, Anapc10, Fam89b, Anapc4, Aars2, LOC101837857, Eml2, Ros1, Cdk17, Fam89a, Cdk15, Cdk16, Anapc5, Anapc1, Bub3, Ttc24, Anapc11, Anapc15, Cdc26, Rcc2, Anapc7, Cdc23, Aars1, Bub1b, Ccnj
Mixed, incl. Inactivation of APC/C via direct inhibition of the APC/C complex, and Cyclin: Sowahb, Gnb1l, Ccni, Fbxo5, Fzr1, Cdc16, Nwd2, Anapc13, Ube2c, ENSMAUP00000004398, Nek2, Ccnjl, Ccng1, Ccng2, Anapc16, Ttc41, Anapc2, Mad2l1, Brwd3, Eml5, Ttc9c, Cdk18, Eml6, Cdc27, Ube2s, Bub1, Anapc10, Fam89b, Anapc4, Aars2, LOC101837857, Cdk17, Fam89a, Cdk15, Cdk16, Anapc5, Anapc1, Bub3, Anapc11, Anapc15, Cdc26, Anapc7, Cdc23, Aars1, Bub1b, Ccnj
Inactivation of APC/C via direct inhibition of the APC/C complex, and Cyclin: Sowahb, Gnb1l, Ccni, Fbxo5, Fzr1, Cdc16, Nwd2, Anapc13, Ube2c, ENSMAUP00000004398, Nek2, Ccnjl, Ccng2, Anapc16, Anapc2, Mad2l1, Eml5, Cdk18, Eml6, Cdc27, Ube2s, Bub1, Anapc10, Fam89b, Anapc4, Aars2, LOC101837857, Cdk17, Fam89a, Cdk15, Anapc5, Anapc1, Bub3, Anapc11, Anapc15, Cdc26, Anapc7, Cdc23, Aars1, Bub1b, Ccnj
Inactivation of APC/C via direct inhibition of the APC/C complex, and Alanine-tRNA ligase, class IIc: Sowahb, Gnb1l, Fbxo5, Fzr1, Cdc16, Anapc13, Ube2c, ENSMAUP00000004398, Nek2, Anapc16, Anapc2, Mad2l1, Cdk18, Eml6, Cdc27, Ube2s, Bub1, Anapc10, Fam89b, Anapc4, Aars2, LOC101837857, Fam89a, Anapc5, Anapc1, Bub3, Anapc11, Anapc15, Cdc26, Anapc7, Cdc23, Aars1, Bub1b, Ccnj
Inactivation of APC/C via direct inhibition of the APC/C complex, and Alanine-tRNA ligase, class IIc: Fzr1, Cdc16, Anapc13, Ube2c, ENSMAUP00000004398, Nek2, Anapc16, Anapc2, Mad2l1, Cdc27, Ube2s, Bub1, Anapc10, Fam89b, Anapc4, Aars2, LOC101837857, Fam89a, Anapc5, Anapc1, Bub3, Anapc11, Anapc15, Cdc26, Anapc7, Cdc23, Aars1, Bub1b
Anaphase-promoting complex, and Mitotic checkpoint complex: Fzr1, Cdc16, Anapc13, Ube2c, Nek2, Anapc16, Anapc2, Mad2l1, Cdc27, Ube2s, Bub1, Anapc10, Anapc4, LOC101837857, Anapc5, Anapc1, Bub3, Anapc11, Anapc15, Cdc26, Anapc7, Cdc23, Bub1b
Anaphase-promoting complex: Fzr1, Cdc16, Anapc13, Anapc16, Anapc2, Anapc10, Anapc4, Anapc5, Anapc1, Anapc15, Cdc26, Anapc7, Cdc23
Anaphase-promoting complex: Cdc16, Anapc13, Anapc16, Anapc5, Anapc1, Cdc26, Anapc7, Cdc23
Mitotic checkpoint complex, and Mad3/Bub1 homology region 1: Nek2, Mad2l1, Cdc27, Bub1, Bub3, Bub1b
HELP motif, and Positive regulation of attachment of spindle microtubules to kinetochore: Eml1, Eml4, Eml2, Ros1, Rcc2
G1 Phase: E2f1, Cdkn1a, E2f4, Skp2, Ccne1, ENSMAUP00000003205, ENSMAUP00000003260, Rbl1, E2f2, Cks2, Ccnd3, Tfdp1, Cdk4, Cks1b, Ccne2, Ccna1, E2f5, Cdk3, Rbl2, ENSMAUP00000015385, ENSMAUP00000016715, Tfdp2, Ccnd2, Ccnd1, Cdkn1c, Ccna2, Cdkn1b, Cdk2, Cdkn2c, E2f3, Cdk1, Rb1, Cdk6
TP53 Regulates Transcription of Genes Involved in G1 Cell Cycle Arrest, and Drug-mediated inhibition of CDK4/CDK6 activity: Cdkn1a, Skp2, Ccne1, ENSMAUP00000003205, ENSMAUP00000003260, Cks2, Ccnd3, Cdk4, Cks1b, Ccne2, Ccna1, Cdk3, ENSMAUP00000015385, ENSMAUP00000016715, Ccnd2, Ccnd1, Cdkn1c, Ccna2, Cdkn1b, Cdk2, Cdkn2c, Cdk1, Cdk6
Cyclin-dependent protein serine/threonine kinase activator activity, and G2 Phase: Skp2, ENSMAUP00000003205, ENSMAUP00000003260, Cks2, Cks1b, Ccne2, Ccna1, Cdk3, ENSMAUP00000015385, ENSMAUP00000016715, Ccna2, Cdk1
Mixed, incl. G2 Phase, and Cyclin E1-CDK2 complex: Cks2, Ccne2, Ccna1, Cdk3, ENSMAUP00000015385, Ccna2, Cdk1
Drug-mediated inhibition of CDK4/CDK6 activity, and Regulation of cardiac muscle tissue regeneration: Cdkn1a, Ccne1, Cdk4, Ccnd2, Ccnd1, Cdkn1b, Cdk6
E2F-DP heterodimerization region, and Rb C-terminal domain: E2f1, E2f4, Rbl1, E2f2, Tfdp1, E2f5, Rbl2, Tfdp2, E2f3, Rb1
Rb C-terminal domain, and E2F-DP heterodimerization region: E2f4, Rbl1, E2f5, Rbl2, Tfdp2
Salt-Inducible kinase, catalytic domain, and CREB-regulated transcription coactivator: Scgn, Sik2, Crtc3, Sik3, Sik1
Mixed, incl. Spindle midzone, and Kinesin motor domain: Pbk, ENSMAUP00000001477, Knstrn, Kif11, Kif18a, Ccnb1, Cdca8, Kif2c, Kif20b, Ccnb3, Arhgap11a, Cdkn3, Kdm6a, Tacc3, Plk5, Cenpe, Ect2, Kif4, Kif23, Top2a, Gm4869, Kif22, Melk, Aspm, Cdca2, Aurkc, ENSMAUP00000012811, ENSMAUP00000012933, Plk1, Prc1, Cdc20, Incenp, Racgap1, Cenpa, Kif20a, Kif17, Dlgap5, Birc6, Troap, Espl1, Pclaf, LOC101832350, Cenpf, Hjurp, Ccnb2, Kif15, Ckap2, Shcbp1, Aurkb, Pttg1, Nusap1, Kifc1, Spag5, Kif18b, Cep55, Birc5, Cdca3
Mixed, incl. Spindle midzone, and Kinesin motor domain: Pbk, ENSMAUP00000001477, Kif11, Kif18a, Ccnb1, Cdca8, Kif2c, Kif20b, Ccnb3, Arhgap11a, Cdkn3, Kdm6a, Tacc3, Plk5, Cenpe, Ect2, Kif4, Kif23, Top2a, Gm4869, Kif22, Melk, Aspm, Cdca2, Aurkc, ENSMAUP00000012811, ENSMAUP00000012933, Plk1, Prc1, Cdc20, Incenp, Racgap1, Cenpa, Kif20a, Kif17, Dlgap5, Birc6, Espl1, Pclaf, LOC101832350, Cenpf, Hjurp, Ccnb2, Kif15, Ckap2, Shcbp1, Aurkb, Pttg1, Nusap1, Cep55, Birc5, Cdca3
Mixed, incl. Spindle elongation, and Plus-end-directed microtubule motor activity: Pbk, ENSMAUP00000001477, Kif11, Kif18a, Kif2c, Kif20b, Arhgap11a, Cdkn3, Cenpe, Ect2, Kif4, Kif23, Top2a, Gm4869, Melk, Aspm, Cdca2, ENSMAUP00000012933, Prc1, Racgap1, Cenpa, Kif20a, Kif17, Dlgap5, Pclaf, Cenpf, Hjurp, Kif15, Ckap2, Shcbp1, Nusap1, Cep55, Cdca3
Mixed, incl. Kinesin motor domain, and Centromere complex assembly: Pbk, Kif11, Kif2c, Arhgap11a, Cenpe, Kif4, Top2a, Melk, Aspm, Cenpa, Kif20a, Dlgap5, Cenpf, Hjurp, Kif15, Ckap2, Nusap1, Cep55
Mixed, incl. Kinesin motor domain, and TopoisomeraseII: Pbk, Kif11, Kif2c, Cenpe, Kif4, Top2a, Melk, Aspm, Kif20a, Dlgap5, Kif15, Nusap1, Cep55
Spindle elongation, and Mitotic chromosome movement towards spindle pole: Kif11, Kif2c, Cenpe, Kif4, Kif20a
Mixed, incl. Mitotic spindle elongation, and Tubulin-dependent ATPase activity: ENSMAUP00000001477, Kif18a, Kif20b, Ect2, Kif23, Gm4869, ENSMAUP00000012933, Prc1, Racgap1, Kif17, Shcbp1
